Pathway: Glycine, serine and threonine metabolism - Acidovorax sacchari
KEGG pathway asah00260
Organism: Acidovorax sacchari (Prokaryotes > Bacteria > Betaproteobacteria > Acidovorax)
Projected from a reference pathway through KEGG orthologs, so not all of it need apply to this organism.
Only part of this genome's gene assignments is listed here.
Class: Metabolism > Amino acid metabolism

[Serine biosynthesis, glycerate-3P => serine (module M00020, partly present)]
1) 3-Phospho-D-glycerate <=> 3-Phosphonooxypyruvate. Reaction R01513.
2) 3-Phosphonooxypyruvate <=> O-Phospho-L-serine. O-Phospho-L-serine + 2-Oxoglutarate <=> 3-Phosphonooxypyruvate + L-Glutamate (R04173, EC 2.6.1.52). Catalysed by phosphoserine aminotransferase: serC (AVXHC19_20960).
3) O-Phospho-L-serine => L-Serine. O-Phospho-L-serine + H2O <=> L-Serine + Orthophosphate (R00582, EC 3.1.3.3). Catalysed by phosphoserine phosphatase: serB (AVXHC19_16950).

[Glycine cleavage system (module M00621, partly present)]
1) Glycine + Lipoylprotein <=> [Protein]-S8-aminomethyldihydrolipoyllysine + CO2 (R03425, EC 1.4.4.2). Catalysed by glycine cleavage system P protein (glycine dehydrogenase): gcvP (AVXHC19_22390).
2) [Protein]-S8-aminomethyldihydrolipoyllysine + Tetrahydrofolate <=> Dihydrolipoylprotein + 5,10-Methylenetetrahydrofolate + Ammonia (R04125, EC 2.1.2.10). Catalysed by glycine cleavage system T protein (aminomethyltransferase): gcvT (AVXHC19_22410).
3) Dihydrolipoylprotein => Lipoylprotein. Reaction R03815.
4) From the substrate of step 2: Glycine + Tetrahydrofolate => Ammonia + 5,10-Methylenetetrahydrofolate. Glycine + Tetrahydrofolate + NAD+ <=> 5,10-Methylenetetrahydrofolate + Ammonia + CO2 + NADH + H+ (R01221, EC 1.4.1.27). Catalysed by glycine cleavage system P protein (glycine dehydrogenase): gcvP; glycine cleavage system T protein (aminomethyltransferase): gcvT; glycine cleavage system H protein: gcvH (AVXHC19_22400).

[Further reactions]
4-Phospho-L-aspartate => L-Aspartate 4-semialdehyde. L-Aspartate 4-semialdehyde + Orthophosphate + NADP+ <=> 4-Phospho-L-aspartate + NADPH + H+ (R02291, EC 1.2.1.11). Catalysed by aspartate-semialdehyde dehydrogenase: asd_1 (AVXHC19_12640).
L-Serine => Pyruvate. L-Serine <=> Pyruvate + Ammonia (R00220, EC 4.3.1.19). Catalysed by threonine dehydratase: AVXHC19_01940.
L-Threonine <=> Glycine. L-Threonine <=> Glycine + Acetaldehyde (R00751, EC 4.1.2.48). Catalysed by threonine aldolase: ltaE (AVXHC19_06350).
Glycine <=> L-Allothreonine. L-Allothreonine <=> Glycine + Acetaldehyde (R06171, EC 4.1.2.48). Catalysed by threonine aldolase: ltaE.
L-Threonine => 2-Oxobutanoate. L-Threonine <=> 2-Oxobutanoate + Ammonia (R00996, EC 4.3.1.19). Catalysed by threonine dehydratase: AVXHC19_01940.
L-Serine => L-Tryptophan. L-Serine + Indoleglycerol phosphate <=> L-Tryptophan + D-Glyceraldehyde 3-phosphate + H2O (R02722, EC 4.2.1.20). Catalysed by tryptophan synthase alpha chain: trpA (AVXHC19_12590).
2-Phospho-D-glycerate <=> 3-Phospho-D-glycerate (R01518, EC 5.4.2.11). Catalysed by 2,3-bisphosphoglycerate-dependent phosphoglycerate mutase: gpmA (AVXHC19_39100).
